Organism: Caldimonas caldifontis. Proteins placed by automatic annotation (unreviewed entries).

Sub-pathway: deamido-NAD(+) from nicotinate D-ribonucleotide
Step 1 of 1: nicotinate-nucleotide adenylyltransferase (EC 2.7.7.18). Genes: nadD (C1704_02680, A0A2S5SYH2)
  nicotinate beta-D-ribonucleotide + ATP + H(+) = deamido-NAD(+) + diphosphate [RHEA:22860]

Sub-pathway: NAD(+) from deamido-NAD(+) (L-Gln route)
Step 1 of 1: NAD(+) synthase (glutamine-hydrolyzing) (EC 6.3.5.1). Genes: nadE (C1704_11135, A0A2S5ST19)
  deamido-NAD(+) + L-glutamine + ATP + H2O = L-glutamate + AMP + diphosphate + NAD(+) + H(+) [RHEA:24384]

Sub-pathway: iminoaspartate from L-aspartate (oxidase route)
Step 1 of 1: L-aspartate oxidase (EC 1.4.3.16). Genes: C1704_01685 (A0A2S5SXW1)
  L-aspartate + O2 = iminosuccinate + H2O2 [RHEA:25876]

Sub-pathway: quinolinate from L-kynurenine
Step 2 of 3: kynureninase (EC 3.7.1.3). Genes: kynU (C1704_14555, A0A2S5SRW2)
  3-hydroxy-L-kynurenine + H2O = 3-hydroxyanthranilate + L-alanine + H(+) [RHEA:25143]
  L-kynurenine + H2O = anthranilate + L-alanine + H(+) [RHEA:16813]

Sub-pathway: quinolinate from iminoaspartate
Step 1 of 1: quinolinate synthase (EC 2.5.1.72). Genes: C1704_08660 (A0A2S5SUX9)
  iminosuccinate + dihydroxyacetone phosphate = quinolinate + phosphate + 2 H2O + H(+) [RHEA:25888]

Not placed at a step:
Other members. Genes: C1704_08655 (A0A2S5SUH0)

Pathway: NAD(+) biosynthesis (cofactor biosynthesis) in Caldimonas caldifontis.
